A KEGG organism pathway
Organism: Lathyrus oleraceus (garden pea) (Eukaryotes > Plants > Eudicots > Pea family)
Genes are placed on KEGG's reference pathway by orthology. The organism may not use every step.

[Genes]
  127091996: protein PIGMENT DEFECTIVE 338, chloroplastic [K02945]
  127074487: 30S ribosomal protein S1, chloroplastic [K02945]
  127075427: 30S ribosomal protein S2, chloroplastic-like [K02967]
  127107776: 30S ribosomal protein S2, chloroplastic [K02967]
  127119351: ribosomal protein S3, mitochondrial [K02982]
  127121026: 30S ribosomal protein S3, chloroplastic-like [K02982]
  127082832: 30S ribosomal protein S3, chloroplastic-like [K02982]
  127107962: ribosomal protein S3, mitochondrial-like [K02982]
  127136703: ribosomal protein S4, mitochondrial-like [K02986]
  127123038: uncharacterized protein LOC127123038 [K02988]
  127123041: uncharacterized protein LOC127123041 [K02988]
  127100643: uncharacterized protein LOC127100643 [K02988]
  127101305: 30S ribosomal protein S5, chloroplastic [K02988]
  127125724: uncharacterized protein LOC127125724 [K02990]
  127085777: uncharacterized protein LOC127085777 [K02990]
  127107478: 30S ribosomal protein S6 alpha, chloroplastic [K02990]
  127091249: 30S ribosomal protein S9, chloroplastic [K02996]
  127093381: 30S ribosomal protein S9, mitochondrial [K02996]
  127084754: 30S ribosomal protein S10, chloroplastic [K02946]
  127087545: probable ribosomal protein S11, mitochondrial [K02948]
  127119052: probable ribosomal protein S11, mitochondrial [K02948]
  127104160: small ribosomal subunit protein S13, mitochondrial-like [K02952]
  127084128: 30S ribosomal protein S13, chloroplastic-like [K02952]
  127093922: ribosomal protein S14, mitochondrial-like [K02954]
  127107518: ribosomal protein S14, mitochondrial [K02954]
  127091791: 30S ribosomal protein S16-1, chloroplastic-like [K02959]
  127136428: 30S ribosomal protein S16-2, chloroplastic/mitochondrial [K02959]
  127087481: 30S ribosomal protein S17, chloroplastic [K02961]
  127091075: uncharacterized protein LOC127091075 [K02961]
  127091076: uncharacterized protein LOC127091076 [K02961]
  127091079: uncharacterized protein LOC127091079 [K02961]
  127091080: uncharacterized protein LOC127091080 [K02961]
  127091081: uncharacterized protein LOC127091081 [K02961]
  127091085: uncharacterized protein LOC127091085 isoform X1 [K02961]
  127091086: uncharacterized protein LOC127091086 [K02961]
  127091087: uncharacterized protein LOC127091087 isoform X1 [K02961]
  127120755: uncharacterized protein LOC127120755 isoform X1 [K02961]
  127120757: uncharacterized protein LOC127120757 [K02961]
  127107742: uncharacterized protein LOC127107742 [K02961]
  127105116: ribosomal protein S19, mitochondrial-like [K02965]
  127138443: ribosomal protein S19, mitochondrial-like [K02965]
  127075400: 30S ribosomal protein S20, chloroplastic [K02968]
  127085311: uncharacterized protein LOC127085311 [K02970]
  127091826: 40S ribosomal protein S2-4-like [K02981]
  127100477: 40S ribosomal protein S2-3-like [K02981]
  127093443: 40S ribosomal protein S3-3-like [K02985]
  127095780: 40S ribosomal protein S3-3 isoform X1 [K02985]
  127098448: 40S ribosomal protein S3-3-like [K02985]
  127076800: 40S ribosomal protein S3a [K02984]
  127098618: 40S ribosomal protein S3a-like [K02984]
  127118119: 40S ribosomal protein S4-1-like [K02987]
  127120305: 40S ribosomal protein S4-1-like [K02987]
  127127408: 40S ribosomal protein S4-2 [K02987]
  127107728: 40S ribosomal protein S4 [K02987]
  127094050: 40S ribosomal protein S5-like [K02989]
  127125474: 40S ribosomal protein S5-like [K02989]
  127098644: 40S ribosomal protein S5 [K02989]
  127084882: 40S ribosomal protein S5-like [K02989]
  127082010: 40S ribosomal protein S6 [K02991]
  127127818: 40S ribosomal protein S6-like [K02991]
  127107303: 40S ribosomal protein S6-like [K02991]
  127115516: 40S ribosomal protein S7-1-like [K02993]
  127115893: 40S ribosomal protein S7-1-like [K02993]
  127091513: 40S ribosomal protein S7-like isoform X1 [K02993]
  127076545: 40S ribosomal protein S8 [K02995]
  127073809: 40S ribosomal protein S9-2 [K02997]
  127073810: 40S ribosomal protein S9-2 [K02997]
  127076232: 40S ribosomal protein S9-2 [K02997]
  127085369: 40S ribosomal protein S9-2-like [K02997]
  127108215: 40S ribosomal protein S9-2 [K02997]
  127091073: 40S ribosomal protein S10-1-like [K02947]
  127091074: 40S ribosomal protein S10-1-like [K02947]
  127091083: 40S ribosomal protein S10-1-like [K02947]
  127120754: 40S ribosomal protein S10-1-like isoform X1 [K02947]
  127104238: 40S ribosomal protein S10-1-like [K02947]
  127118401: 40S ribosomal protein S11 isoform X1 [K02949]
  127073454: 40S ribosomal protein S11-like [K02949]
  127073455: 40S ribosomal protein S11-like [K02949]
  127092956: 40S ribosomal protein S11-like [K02949]
  127093340: 40S ribosomal protein S11 [K02949]
  127093691: 40S ribosomal protein S11-like [K02949]
  127093724: 40S ribosomal protein S11-like [K02949]
  127120765: 40S ribosomal protein S11 [K02949]
  127120766: 40S ribosomal protein S11 [K02949]
  127097284: 40S ribosomal protein S11-like [K02949]
  127097286: 40S ribosomal protein S11-like [K02949]
  127097290: 40S ribosomal protein S11-like [K02949]
  127097291: 40S ribosomal protein S11-like [K02949]
  127097295: 40S ribosomal protein S11 [K02949]
  127097296: 40S ribosomal protein S11-like [K02949]
  127097297: 40S ribosomal protein S11-like [K02949]
  127097298: 40S ribosomal protein S11 [K02949]
  127097299: 40S ribosomal protein S11-like [K02949]
  127123785: 40S ribosomal protein S11-like [K02949]
  127080452: 40S ribosomal protein S11 [K02949]
  127082457: 40S ribosomal protein S11 [K02949]
  127083028: 40S ribosomal protein S11 [K02949]
  127128959: 40S ribosomal protein S11-like [K02949]
  127105128: 40S ribosomal protein S11 [K02949]
  127105298: 40S ribosomal protein S11-like [K02949]
  127106923: 40S ribosomal protein S11 [K02949]
  127135362: 40S ribosomal protein S11-like [K02949]
  127107758: 40S ribosomal protein S11 [K02949]
  127107974: 40S ribosomal protein S11-like [K02949]
  127120596: 40S ribosomal protein S12-2-like [K02951]
  127105133: 40S ribosomal protein S12-2-like [K02951]
  127105353: 40S ribosomal protein S12-like isoform X1 [K02951]
  127074110: 40S ribosomal protein S13-like [K02953]
  127120661: 40S ribosomal protein S13 [K02953]
  127079848: 40S ribosomal protein S13-like [K02953]
  127079851: 40S ribosomal protein S13-like [K02953]
  127107550: 40S ribosomal protein S13 [K02953]
  127079453: 40S ribosomal protein S14 [K02955]
  127108094: 40S ribosomal protein S14 [K02955]
  127091143: 40S ribosomal protein S15-4 [K02958]
  127106162: 40S ribosomal protein S15-4-like [K02958]
  127107561: 40S ribosomal protein S15-4-like [K02958]
  127073397: 40S ribosomal protein S15a-1-like [K02957]
  127097136: 40S ribosomal protein S15a-1-like [K02957]
  127103547: 40S ribosomal protein S15a-1 [K02957]
  127106210: 40S ribosomal protein S15a-5 [K02957]
  127129536: 40S ribosomal protein S16-like [K02960]
  127106293: 40S ribosomal protein S16-like [K02960]
  127107253: 40S ribosomal protein S16 [K02960]
  127115535: 40S ribosomal protein S17-like [K02962]
  127091435: 40S ribosomal protein S17-like [K02962]
  127074343: 40S ribosomal protein S17-like [K02962]
  127107362: 40S ribosomal protein S17-like [K02962]
  127138300: 40S ribosomal protein S17-like [K02962]
  127091121: 40S ribosomal protein S18 [K02964]
  127091123: 40S ribosomal protein S18 [K02964]
  127128165: 40S ribosomal protein S18-like [K02964]
  127075666: 40S ribosomal protein S19-3 [K02966]
  127085863: 40S ribosomal protein S19-1 [K02966]
  127126261: 40S ribosomal protein S20-2 [K02969]
  127100933: 40S ribosomal protein S20-2-like [K02969]
  127086333: 40S ribosomal protein S20-2-like [K02969]
  127120241: 40S ribosomal protein S21-2 [K02971]
  127127143: 40S ribosomal protein S21-2-like [K02971]
  127138615: 40S ribosomal protein S21-2-like [K02971]
  127125847: 40S ribosomal protein S23-2 [K02973]
  127098658: 40S ribosomal protein S23 [K02973]
  127098203: 40S ribosomal protein S24-1 [K02974]
  127079544: 40S ribosomal protein S24-1-like [K02974]
  127079546: 40S ribosomal protein S24-1-like [K02974]
  127132282: 40S ribosomal protein S24-1-like [K02974]
  127086635: 40S ribosomal protein S25-2-like [K02975]
  127101688: 40S ribosomal protein S25-2 [K02975]
  127083064: 40S ribosomal protein S25-2-like [K02975]
  127117518: 40S ribosomal protein S26-3-like [K02976]
  127080639: 40S ribosomal protein S26-1 [K02976]
  127091845: 40S ribosomal protein S27-2 [K02978]
  127075706: 40S ribosomal protein S27-2 [K02978]
  127081065: 40S ribosomal protein S27-2-like [K02978]
  127087275: ubiquitin-like [K02977]
  127119293: ubiquitin-40S ribosomal protein S27a [K02977]
  127095504: ubiquitin-40S ribosomal protein S27a-like [K02977]
  127097219: ubiquitin-40S ribosomal protein S27a-like [K02977]
  127082535: ubiquitin-40S ribosomal protein S27a-like [K02977]
  127104528: ubiquitin-40S ribosomal protein S27a-like [K02977]
  127106635: ubiquitin-40S ribosomal protein S27a-like [K02977]
  127136897: ubiquitin-like [K02977]
  127085840: ubiquitin-40S ribosomal protein S27a-like [K02977]
  127138315: ubiquitin-40S ribosomal protein S27a [K02977]
  127121793: 40S ribosomal protein S28-like [K02979]
  127121801: 40S ribosomal protein S28 [K02979]
  127121830: 40S ribosomal protein S28 [K02979]
  127075828: 40S ribosomal protein S28-like [K02979]
  127075829: 40S ribosomal protein S28-like [K02979]
  127097263: 40S ribosomal protein S28-like [K02979]
  127101975: 40S ribosomal protein S28-like [K02979]
  127138262: 40S ribosomal protein S28-like [K02979]
  127087557: 40S ribosomal protein S28-like [K02979]
  127092051: 40S ribosomal protein S29 [K02980]
  127092055: 40S ribosomal protein S29 [K02980]
  127076862: 40S ribosomal protein S29 [K02980]
  127074178: 40S ribosomal protein S30 [K02983]
  127120617: 40S ribosomal protein S30 [K02983]
  127115115: 40S ribosomal protein SA-like [K02998]
  127119329: 40S ribosomal protein SA-like [K02998]
  127125477: 40S ribosomal protein SA [K02998]
  127079381: 40S ribosomal protein SA-like [K02998]
  127082772: 40S ribosomal protein SA-like [K02998]
  127105633: 50S ribosomal protein L1, chloroplastic [K02863]
  127121029: 50S ribosomal protein L2, chloroplastic [K02886]
  127084742: 50S ribosomal protein L2, chloroplastic-like [K02886]
  127119620: 50S ribosomal protein L3-2, mitochondrial [K02906]
  127086443: 50S ribosomal protein L3, chloroplastic [K02906]
  127076720: 50S ribosomal protein L4, chloroplastic [K02926]
  127082075: uncharacterized protein LOC127082075 isoform X1 [K02926]
  127127044: 50S ribosomal protein L5, chloroplastic [K02931]
  127091674: 60S ribosomal protein L6, mitochondrial-like [K02933]
  127093086: 60S ribosomal protein L6, mitochondrial-like [K02933]
  127129719: 50S ribosomal protein L6, chloroplastic [K02933]
  127119379: 50S ribosomal protein L12, chloroplastic-like [K02935]
  127074624: uncharacterized protein LOC127074624 [K02935]
  127074733: uncharacterized protein LOC127074733 [K02935]
  127074796: uncharacterized protein LOC127074796 [K02935]
  127127802: uncharacterized protein LOC127127802 [K02935]
  127134829: uncharacterized protein LOC127134829 [K02935]
  127100859: 50S ribosomal protein L9, chloroplastic [K02939]
  127105482: uncharacterized protein LOC127105482 [K02939]
  127138400: 50S ribosomal protein L10, chloroplastic-like [K02864]
  127100862: uncharacterized protein LOC127100862 [K02867]
  127083428: 50S ribosomal protein L11, chloroplastic [K02867]
  127075323: 50S ribosomal protein L13, chloroplastic [K02871]
  127083287: uncharacterized protein LOC127083287 [K02871]
  127075493: 50S ribosomal protein HLP, mitochondrial-like [K02874]
  127085957: 50S ribosomal protein HLP, mitochondrial-like [K02874]
  127090956: 50S ribosomal protein L15, chloroplastic [K02876]
  127092315: uncharacterized protein LOC127092315 [K02876]
  127127841: 60S ribosomal protein L16, mitochondrial [K02878]
  127136073: 50S ribosomal protein L16, chloroplastic-like [K02878]
  127079492: uncharacterized protein LOC127079492 [K02879]
  127084345: 50S ribosomal protein L17, chloroplastic [K02879]
  127076810: uncharacterized protein LOC127076810 [K02881]
  127105939: uncharacterized protein LOC127105939 [K02881]
  127138342: 50S ribosomal protein L18, chloroplastic-like [K02881]
  127120577: 50S ribosomal protein L19, chloroplastic [K02884]
  127101588: 50S ribosomal protein L19, chloroplastic-like [K02884]
  127117962: uncharacterized protein LOC127117962 [K02887]
  127091769: 50S ribosomal protein L21, chloroplastic [K02888]
  127132481: 50S ribosomal protein L21, mitochondrial [K02888]
  127092214: uncharacterized protein LOC127092214 [K02890]
  127118675: 50S ribosomal protein L22, chloroplastic [K02890]
  127092242: uncharacterized protein LOC127092242 [K02890]
  127121815: 54S ribosomal protein L22, mitochondrial-like [K02890]
  127082918: uncharacterized protein LOC127082918 [K02892]
  127090983: uncharacterized protein LOC127090983 [K02895]
  127092335: uncharacterized protein LOC127092335 [K02895]
  127086478: 50S ribosomal protein L24, chloroplastic [K02895]
  127074477: uncharacterized protein LOC127074477 [K02897]
  127120374: uncharacterized protein LOC127120374 isoform X1 [K02897]
  127097183: uncharacterized protein LOC127097183 isoform X1 [K02897]
  127098395: uncharacterized protein LOC127098395 isoform X1 [K02897]
  127126608: uncharacterized protein LOC127126608 [K02897]
  127129092: uncharacterized protein LOC127129092 [K02897]
  127107816: uncharacterized protein LOC127107816 [K02897]
  127085748: 50S ribosomal protein L27, chloroplastic [K02899]
  127085851: uncharacterized protein LOC127085851 [K02899]
  127092885: 50S ribosomal protein L28, chloroplastic [K02902]
  127093050: 54S ribosomal protein L24, mitochondrial [K02902]
  127107579: 50S ribosomal protein L29, chloroplastic [K02904]
  127076391: uncharacterized protein LOC127076391 isoform X1 [K02907]
  127092385: 50S ribosomal protein L31, chloroplastic [K02909]
  127118567: uncharacterized protein LOC127118567 [K02911]
  127096653: uncharacterized protein LOC127096653 [K02913]
  127076365: uncharacterized protein LOC127076365 [K02914]
  127081029: 50S ribosomal protein L34, chloroplastic [K02914]
  127138467: 50S ribosomal protein L35, chloroplastic [K02916]
  127097457: 60S ribosomal protein L3 [K02925]
  127101666: 60S ribosomal protein L3-like [K02925]
  127106943: 60S ribosomal protein L3 [K02925]
  127091744: 60S ribosomal protein L4-like [K02930]
  127119944: 60S ribosomal protein L4 [K02930]
  127097948: 60S ribosomal protein L4-like [K02930]
  127076026: 60S ribosomal protein L5 [K02932]
  127079043: 60S ribosomal protein L5-like [K02932]
  127102517: 60S ribosomal protein L5-like [K02932]
  127103614: 60S ribosomal protein L5-like [K02932]
  127085193: 60S ribosomal protein L5-like [K02932]
  127080505: 60S ribosomal protein L6-like [K02934]
  127101517: 60S ribosomal protein L6-1-like [K02934]
  127093458: 60S ribosomal protein L7-1-like [K02937]
  127107197: 60S ribosomal protein L7-4 [K02937]
  127136814: 60S ribosomal protein L7-2-like [K02937]
  127128201: 60S ribosomal protein L7a-2 [K02936]
  127107673: 60S ribosomal protein L7a-2 [K02936]
  127120158: 60S ribosomal protein L8-3 [K02938]
  127127103: 60S ribosomal protein L8-3-like [K02938]
  127091949: 60S ribosomal protein L9-like [K02940]
  127118599: 60S ribosomal protein L9-like [K02940]
  127081134: 60S ribosomal protein L9 [K02940]
  127118616: 60S ribosomal protein L10-like [K02866]
  127097007: 60S ribosomal protein L10-like [K02866]
  127076468: 60S ribosomal protein L10-like [K02866]
  127080858: 60S ribosomal protein L10 isoform X1 [K02866]
  127080859: 60S ribosomal protein L10-like [K02866]
  127084355: 60S ribosomal protein L10-like [K02866]
  127086628: 60S ribosomal protein L10a-like [K02865]
  127083983: 60S ribosomal protein L10a-1 [K02865]
  127083984: 60S ribosomal protein L10a-1 [K02865]
  127085990: 60S ribosomal protein L11-like [K02868]
  127085991: 60S ribosomal protein L11 [K02868]
  127108011: 60S ribosomal protein L11-like [K02868]
  127087044: 60S ribosomal protein L12-3 [K02870]
  127076433: 60S ribosomal protein L12-3-like [K02870]
  127098204: 60S ribosomal protein L12-3-like [K02870]
  127101158: 60S ribosomal protein L12-3 [K02870]
  127119857: 60S ribosomal protein L13-1-like [K02873]
  127096690: 60S ribosomal protein L13-1 [K02873]
  127136085: 60S ribosomal protein L13-1-like [K02873]
  127118090: 60S ribosomal protein L13a-4 [K02872]
  127097197: 60S ribosomal protein L13a-4-like [K02872]
  127127721: 60S ribosomal protein L13a-4-like [K02872]
  127073251: probable 60S ribosomal protein L14 [K02875]
  127097033: probable 60S ribosomal protein L14 [K02875]
  127083567: 60S ribosomal protein L15-2 [K02877]
  127079126: 60S ribosomal protein L17-2-like [K02880]
  127083098: 60S ribosomal protein L17-2-like [K02880]
  127137681: 60S ribosomal protein L17-2-like [K02880]
  127108226: 60S ribosomal protein L17-2 [K02880]
  127098062: 60S ribosomal protein L18 [K02883]
  127103009: 60S ribosomal protein L18-3-like [K02883]
  127132398: 60S ribosomal protein L18-2-like [K02883]
  127132659: 60S ribosomal protein L18-like [K02883]
  127117773: 60S ribosomal protein L18a [K02882]
  127079437: 60S ribosomal protein L18a-2 [K02882]
  127085101: 60S ribosomal protein L18a-like [K02882]
  127098608: 60S ribosomal protein L19-3 [K02885]
  127128725: 60S ribosomal protein L19-1-like [K02885]
  127132644: 60S ribosomal protein L19-3-like [K02885]
  127091170: 60S ribosomal protein L21-2-like [K02889]
  127125465: 60S ribosomal protein L21-2-like [K02889]
  127101284: 60S ribosomal protein L21-2-like [K02889]
  127096735: 60S ribosomal protein L22-2-like [K02891]
  127129917: uncharacterized protein LOC127129917 [K02891]
  127132391: 60S ribosomal protein L22-2 [K02891]
  127132393: 60S ribosomal protein L22-2 [K02891]
  127098496: 60S ribosomal protein L23 [K02894]
  127125995: 60S ribosomal protein L23 [K02894]
  127087131: 60S ribosomal protein L23a [K02893]
  127100299: 60S ribosomal protein L23a-2-like [K02893]
  127128289: 60S ribosomal protein L23a-2-like [K02893]
  127125714: 60S ribosomal protein L24 [K02896]
  127125715: 60S ribosomal protein L24 [K02896]
  127098286: 60S ribosomal protein L24-like [K02896]
  127130314: 60S ribosomal protein L24-like [K02896]
  127105885: probable ribosome biogenesis protein RLP24 [K02896]
  127086594: probable ribosome biogenesis protein RLP24 [K02896]
  127117554: 60S ribosomal protein L26-1-like [K02898]
  127120480: 60S ribosomal protein L26-2 [K02898]
  127082699: 60S ribosomal protein L26-2-like [K02898]
  127087527: 60S ribosomal protein L27 [K02901]
  127085797: 60S ribosomal protein L27-like [K02901]
  127085805: 60S ribosomal protein L27-like [K02901]
  127138044: 60S ribosomal protein L27-like [K02901]
  127119261: 60S ribosomal protein L27a-3 [K02900]
  127074941: 60S ribosomal protein L27a-2-like [K02900]
  127075945: 60S ribosomal protein L27a-3-like [K02900]
  127083692: 60S ribosomal protein L27a-3-like [K02900]
  127107557: 60S ribosomal protein L27a-3-like [K02900]
  127087396: 60S ribosomal protein L28-2-like [K02903]
  127076430: 60S ribosomal protein L28-2-like [K02903]
  127073214: 60S ribosomal protein L29-1-like [K02905]
  127073215: 60S ribosomal protein L29-1-like [K02905]
  127095369: uncharacterized protein LOC127095369 [K02908]
  127123140: 60S ribosomal protein L30 [K02908]
  127128366: 60S ribosomal protein L30-like [K02908]
  127118171: 60S ribosomal protein L31 [K02910]
  127101369: 60S ribosomal protein L31 [K02910]
  127125852: 60S ribosomal protein L32-1 [K02912]
  127125853: 60S ribosomal protein L32-1 [K02912]
  127127817: 60S ribosomal protein L32-1-like [K02912]
  127119521: 60S ribosomal protein L34-like [K02915]
  127075264: 60S ribosomal protein L34-like [K02915]
  127128542: 60S ribosomal protein L34 [K02915]
  127092330: 60S ribosomal protein L35-like [K02918]
  127098115: 60S ribosomal protein L35-like [K02918]
  127105161: 60S ribosomal protein L35 [K02918]
  127118214: 60S ribosomal protein L35a-1-like [K02917]
  127125494: 60S ribosomal protein L35a-1 [K02917]
  127107909: 60S ribosomal protein L35a-1-like [K02917]
  127115647: 60S ribosomal protein L36-2-like [K02920]
  127090998: 60S ribosomal protein L36-3-like [K02920]
  127110504: 60S ribosomal protein L37-3 [K02922]
  127087492: 60S ribosomal protein L37-3-like [K02922]
  127074263: 60S ribosomal protein L37a [K02921]
  127120564: 60S ribosomal protein L37a [K02921]
  127076689: 60S ribosomal protein L37a [K02921]
  127080008: 60S ribosomal protein L38 [K02923]
  127100540: 60S ribosomal protein L38-like [K02923]
  127100638: 60S ribosomal protein L38-like [K02923]
  127087749: 60S ribosomal protein L39 [K02924]
  127092481: 60S ribosomal protein L39-like [K02924]
  127125624: ubiquitin isoform X1 [K02927]
  127081564: ubiquitin-60S ribosomal protein L40 [K02927]
  127100774: 60S ribosomal protein L44 [K02929]
  127084979: 60S ribosomal protein L44 [K02929]
  127118188: 60S acidic ribosomal protein P0-like [K02941]
  127123848: 60S acidic ribosomal protein P0-like [K02941]
  127128328: 60S acidic ribosomal protein P0-like [K02941]
  127085537: 60S acidic ribosomal protein P0 [K02941]
  127092384: 60S acidic ribosomal protein P1-like [K02942]
  127076144: 60S acidic ribosomal protein P1-2 [K02942]
  127081264: 60S acidic ribosomal protein P1 [K02942]
  127104344: 60S acidic ribosomal protein P1-like [K02942]
  127132067: 60S acidic ribosomal protein P1-like [K02942]
  127107411: 60S acidic ribosomal protein P3-like [K02942]
  127085954: 60S acidic ribosomal protein P1-like [K02942]
  127092725: 60S acidic ribosomal protein P2-4-like [K02943]
  127122880: 60S acidic ribosomal protein P2-2-like [K02943]
  127075844: 60S acidic ribosomal protein P2-2-like [K02943]
  127086601: 60S acidic ribosomal protein P2-2 [K02943]
  127077635: 18S ribosomal RNA [K01979]
  127112269: 28S ribosomal RNA [K01982]
  127077659: 28S ribosomal RNA [K01982]
  127112237: 28S ribosomal RNA [K01982]
  127109693: 28S ribosomal RNA [K01982]
  127077653: 28S ribosomal RNA [K01982]
  127112425: 28S ribosomal RNA [K01982]

Name of this pathway: Ribosome - Lathyrus oleraceus (garden pea)
KEGG pathway psat03010
Class: Genetic Information Processing > Translation
